Organism: Citrus sinensis

Inferred computationally, by protein orthology, from the curated rice pathway; names of forms and residue numbers follow that pathway's proteins.

Steps (the source gives no order; links and order are inferred where one step's product is used by another):

Reaction 1: (1->4)-beta-D-xylan [Golgi lumen]->(1->4)-beta-D-xylan (n+1) [Golgi lumen]
Equation: (1->4)-beta-D-xylan + UDP-Xyl -> (1->4)-beta-D-xylan (n+1) + UDP
Compartment: Golgi lumen
Catalyst: glycotransferase family GT43, 1,4-beta-D-xylan synthase activity (EC 2.4.2.24)
Where:
  UDP-Xyl = UDP-alpha-D-xylose(2-)
  (1->4)-beta-D-xylan (n+1) = (1->4)-beta-D-xylan
  glycotransferase family GT43 = any of Homologues of Glycosyltranferase family GT43 OsGT43H (LOC_Os04 g01280), Homologues of Glycosyltransferase family OSGT43E (LOC_Os05g48600), orange1.1g042066m
  Homologues of Glycosyltranferase family GT43 OsGT43H (LOC_Os04 g01280) = any of orange1.1g010452m, orange1.1g013985m
  Homologues of Glycosyltransferase family OSGT43E (LOC_Os05g48600) = any of orange1.1g013438m, orange1.1g016052m, orange1.1g013414m, orange1.1g016070m
Leads to: step 2, step 3

Reaction 2: (1->4)-beta-D-xylan (n+1) [Golgi lumen]->glucuronoxylan [Golgi lumen]
Equation: (1->4)-beta-D-xylan (n+1) + UDP-GlcA -> glucuronoxylan + UDP
Compartment: Golgi lumen
Catalyst: orange1.1g007705m, glucuronoxylan glucuronosyltransferase activity
Where:
  UDP-GlcA = UDP-alpha-D-glucuronate(3-)

Reaction 3: (1->4)-beta-D-xylan (n+1) [Golgi lumen]->arabinoxylan [Golgi lumen]
Equation: (1->4)-beta-D-xylan (n+1) + UDP-L-arabinose -> arabinoxylan + UDP
Compartment: Golgi lumen
Catalyst: Homologues of Glycosyltransferase XAX1 (LOC_Os02g22380), arabinosyltransferase activity
Where:
  Homologues of Glycosyltransferase XAX1 (LOC_Os02g22380) = any of orange1.1g037469m, orange1.1g040560m, orange1.1g041159m

Members (11): orange1.1g007705m, orange1.1g010452m, orange1.1g013414m, orange1.1g013438m, orange1.1g013985m, orange1.1g016052m, orange1.1g016070m, orange1.1g037469m, orange1.1g040560m, orange1.1g041159m, orange1.1g042066m

Pathway: Xylan biosynthesis
Plant Reactome R-CSI-5654909; GO: xylan biosynthetic process (GO:0045492)

Parent pathway: Carbohydrate metabolism